GMP biosynthesis via salvage pathway in Oricola cellulosilytica

Class: Purine metabolism. Proteins placed by automatic annotation (unreviewed entries).

Sub-pathway: GMP from guanine
Step 1 of 1: hypoxanthine phosphoribosyltransferase (EC 2.4.2.8); xanthine phosphoribosyltransferase (EC 2.4.2.22). Genes: gpt (E0D97_14770, A0A4R0P5T0)
  IMP + diphosphate = hypoxanthine + 5-phospho-alpha-D-ribose 1-diphosphate [RHEA:17973]
  GMP + diphosphate = guanine + 5-phospho-alpha-D-ribose 1-diphosphate [RHEA:25424]
  XMP + diphosphate = xanthine + 5-phospho-alpha-D-ribose 1-diphosphate [RHEA:10800]
